# Cellular respiration > pyruvate oxidation > mitochondrial pyruvate dehydrogenase complex > component E1 heterodimer > subunit beta

Organism: Cucumis sativus L.
Source: MapMan bin assignment (PLAZA 5.0)

Genes assigned to this bin (1):
- CsaV3_6G007900

Identifier: 2.2.1.1.2
Parent bin: Cellular respiration > pyruvate oxidation > mitochondrial pyruvate dehydrogenase complex > component E1 heterodimer
